Carbon fixation in photosynthetic organisms - Mucilaginibacter sabulilitoris
KEGG pathway msab00710
Organism: Mucilaginibacter sabulilitoris (Prokaryotes > Bacteria > Bacteroidota > Mucilaginibacter)
Derived from the reference map by orthology, which does not show that the pathway is active here.
Class: Metabolism > Energy metabolism

## Reductive pentose phosphate cycle (Calvin cycle) (module M00165, partly present)
Step 1: CO2 + D-Ribulose 1,5-bisphosphate => 3-Phospho-D-glycerate. Reaction R00024. No gene is listed for this step.
Step 2: 3-Phospho-D-glycerate => 3-Phospho-D-glyceroyl phosphate. ATP + 3-Phospho-D-glycerate <=> ADP + 3-Phospho-D-glyceroyl phosphate (R01512, EC 2.7.2.3). Catalysed by phosphoglycerate kinase: SNE25_07830.
Step 3: 3-Phospho-D-glyceroyl phosphate => D-Glyceraldehyde 3-phosphate. D-Glyceraldehyde 3-phosphate + Orthophosphate + NAD+ <=> 3-Phospho-D-glyceroyl phosphate + NADH + H+ (R01061, EC 1.2.1.12). Catalysed by glyceraldehyde 3-phosphate dehydrogenase (phosphorylating): SNE25_04025, gap (SNE25_07815), gap (SNE25_20715), gap (SNE25_27095), gap (SNE25_30475).
Step 4: D-Glyceraldehyde 3-phosphate <=> Glycerone phosphate (R01015, EC 5.3.1.1). Catalysed by triosephosphate isomerase (TIM): tpiA (SNE25_22935).
Step 5: D-Glyceraldehyde 3-phosphate + Glycerone phosphate => D-Fructose 1,6-bisphosphate. D-Fructose 1,6-bisphosphate <=> Glycerone phosphate + D-Glyceraldehyde 3-phosphate (R01068, EC 4.1.2.13). Catalysed by fructose-bisphosphate aldolase, class I: SNE25_15495; fructose-bisphosphate aldolase, class II: fbaA (SNE25_17900).
Step 6: D-Fructose 1,6-bisphosphate => D-Fructose 6-phosphate. D-Fructose 1,6-bisphosphate + H2O <=> D-Fructose 6-phosphate + Orthophosphate (R00762, EC 3.1.3.11). Catalysed by fructose-1,6-bisphosphatase I: fbp (SNE25_22620).
Step 7: D-Fructose 6-phosphate + D-Glyceraldehyde 3-phosphate <=> D-Erythrose 4-phosphate + D-Xylulose 5-phosphate (R01067, EC 2.2.1.1). Catalysed by transketolase: SNE25_00900, SNE25_00905, tkt (SNE25_05220), SNE25_10190, SNE25_10195, SNE25_14490, SNE25_14495.
Step 8: D-Erythrose 4-phosphate + Glycerone phosphate => Sedoheptulose 1,7-bisphosphate. Sedoheptulose 1,7-bisphosphate <=> Glycerone phosphate + D-Erythrose 4-phosphate (R01829, EC 4.1.2.13). Catalysed by fructose-bisphosphate aldolase, class I: SNE25_15495; fructose-bisphosphate aldolase, class II: fbaA.
Step 9: From the product of step 7: D-Erythrose 4-phosphate + D-Fructose 6-phosphate => Sedoheptulose 7-phosphate + D-Glyceraldehyde 3-phosphate. Sedoheptulose 7-phosphate + D-Glyceraldehyde 3-phosphate <=> D-Erythrose 4-phosphate + D-Fructose 6-phosphate (R08575, EC 2.2.1.2). Catalysed by transaldolase: tal (SNE25_05230), tal (SNE25_15490).
Step 10: From the product of step 8: Sedoheptulose 1,7-bisphosphate => Sedoheptulose 7-phosphate. Reaction R01845. No gene is listed for this step.
Step 11: Sedoheptulose 7-phosphate + D-Glyceraldehyde 3-phosphate <=> D-Ribose 5-phosphate + D-Xylulose 5-phosphate (R01641, EC 2.2.1.1). Catalysed by transketolase: SNE25_00900, SNE25_00905, tkt, SNE25_10190, SNE25_10195, SNE25_14490, SNE25_14495.
Step 12: D-Ribose 5-phosphate <=> D-Ribulose 5-phosphate (R01056, EC 5.3.1.6). Catalysed by ribose 5-phosphate isomerase A: rpiA (SNE25_05225), rpiA (SNE25_26740); ribose 5-phosphate isomerase B: rpiB (SNE25_03720).
Step 13: From the product of step 11: D-Xylulose 5-phosphate => D-Ribulose 5-phosphate. D-Ribulose 5-phosphate <=> D-Xylulose 5-phosphate (R01529, EC 5.1.3.1). Catalysed by ribulose-phosphate 3-epimerase: rpe (SNE25_16670).
Step 14: D-Ribulose 5-phosphate => D-Ribulose 1,5-bisphosphate. Reaction R01523. No gene is listed for this step.

## C4-dicarboxylic acid cycle, phosphoenolpyruvate carboxykinase type (module M00170, partly present)
Step 1: Phosphoenolpyruvate => Oxaloacetate. Orthophosphate + Oxaloacetate <=> H2O + Phosphoenolpyruvate + CO2 (R00345, EC 4.1.1.31). Catalysed by phosphoenolpyruvate carboxylase: SNE25_14060.
Step 2: Oxaloacetate <=> L-Aspartate. Reaction R00355. No gene is listed for this step.
Step 3: L-Aspartate <=> Oxaloacetate. Reaction R00355. No gene is listed for this step.
Step 4: Oxaloacetate => Phosphoenolpyruvate. ATP + Oxaloacetate <=> ADP + Phosphoenolpyruvate + CO2 (R00341, EC 4.1.1.49). Catalysed by phosphoenolpyruvate carboxykinase (ATP): pckA (SNE25_22625).

## Further reactions
- (S)-Malate <=> Pyruvate + CO2. (S)-Malate + NADP+ <=> Pyruvate + CO2 + NADPH + H+ (R00216, EC 1.1.1.40). Catalysed by malate dehydrogenase (oxaloacetate-decarboxylating)(NADP+): SNE25_19925, SNE25_29755.
